L-rhamnose degradation in Clostridium manihotivorum

Class: Carbohydrate degradation. Proteins placed by automatic annotation (unreviewed entries).

Sub-pathway: glycerone phosphate from L-rhamnose
Step 1 of 3: L-rhamnose isomerase (EC 5.3.1.14). Genes: rhaA (C1I91_22800, A0A3R5X497)
  L-rhamnopyranose = L-rhamnulose [RHEA:23160]
Step 3 of 3: rhamnulose-1-phosphate aldolase (EC 4.1.2.19). Genes: rhaD (C1I91_22795, A0A3R5UI05)
  L-rhamnulose 1-phosphate = (S)-lactaldehyde + dihydroxyacetone phosphate [RHEA:19689]
